# Photosynthesis > CAM/C4 photosynthesis > phosphoenolpyruvate (PEP) carboxylase activity > PEP carboxylase regulatory kinase (PPCK)

Organism: Trochodendron aralioides
Source: MapMan bin assignment (PLAZA 5.0)

Genes assigned to this bin (2):
- TAR362G1188
- TAR636G2466

Identifier: 1.4.1.2
Parent bin: Photosynthesis > CAM/C4 photosynthesis > phosphoenolpyruvate (PEP) carboxylase activity
